MapMan bin: RNA processing > RNA modification > adenosine deamination
Species: Lonicera japonica
Database: MapMan bin assignment (PLAZA 5.0)
Identifier: 16.5.1
Parent bin: RNA processing > RNA modification
Child terms with annotated genes: RNA processing > RNA modification > adenosine deamination > tRNA adenosine deaminase (TAD1) (1); RNA processing > RNA modification > adenosine deamination > TAD2-TAD3 tRNA adenosine deaminase complex (1)

RNA processing > RNA modification > adenosine deamination > tRNA adenosine deaminase (TAD1) (1):
Lj7C516G5

RNA processing > RNA modification > adenosine deamination > TAD2-TAD3 tRNA adenosine deaminase complex (1):
- Lj5A749G38
